1756150.10 (emmamglass/ProbioticsAndWomensHealth): Limonene and pinene degradation
Organism: Elizabethkingia ursingii
9 reactions and 10 genes.
The model file names no subsystems; reactions are grouped by the subsystem or pathway that their identifiers have in BiGG, VMH, KEGG or MetaCyc, so a group may be only a fragment of its pathway.
The model names genes by KEGG entries, such as ngv:CDO52_07320. These are probably homologs, not this organism's own genes.

reaction | equation | compartment | EC | gene rule | PMID
trans-2-Methyl-5-isopropylhexa-2,5-dienoyl-CoA hydro-lyase | trans-2-Methyl-5-isopropylhexa-2,5-dienoyl-CoA + H2O ⇌ 3-Hydroxy-2,6-dimethyl-5-methylene-heptanoyl-CoA | cytosol | 4.2.1.17 | ngv:CDO52_07320 or anx:ACH33_09500 | -
cis-2-Methyl-5-isopropylhexa-2,5-dienoyl-CoA hydro-lyase | cis-2-Methyl-5-isopropylhexa-2,5-dienoyl-CoA + H2O ⇌ 3-Hydroxy-2,6-dimethyl-5-methylene-heptanoyl-CoA | cytosol | 4.2.1.17 | ngv:CDO52_07320 or anx:ACH33_09500 | -
Perillyl-alcohol:NAD+ oxidoreductase | Perillyl alcohol + NAD ⇌ Perillaldehyde + NADH + H+ | cytosol | 1.1.1.144 | ag:AAC25032 | -
Aldehyde:NAD+ oxidoreductase | Perillaldehyde + H2O + NAD ⇌ Perillic acid + NADH + 2 H+ | cytosol | 1.2.1.3 | sld:T261_0279 or ego:BBD34_18725 | -
limonene,NADPH:oxygen oxidoreductase | (+)-Limonene + NADPH + O2 + H+ → Limonene oxide + H2O + NADP | cytosol | 1.14.13.107 | spkc:KC8_08220 or sacg:FDZ84_00685 or src:M271_44285 | -
(S)-limonene,NADH:oxygen oxidoreductase | NADH + O2 + H+ + Limonene → (4S)-Limonene-1,2-epoxide + H2O + NAD | cytosol | 1.14.13.107 | spkc:KC8_08220 or sacg:FDZ84_00685 or src:M271_44285 | -
Limonene 1,2-Monooxygenase | NADH + O2 + H+ + (+)-Limonene → H2O + NAD + Limonene oxide | cytosol | 1.14.13.107 | spkc:KC8_08220 or sacg:FDZ84_00685 or src:M271_44285 | -
(S)-limonene,NADPH:oxygen oxidoreductase | NADPH + O2 + H+ + Limonene → H2O + NADP + (4S)-Limonene-1,2-epoxide | cytosol | 1.14.13.107 | spkc:KC8_08220 or sacg:FDZ84_00685 or src:M271_44285 | -
4-isopropenyl-7-methyloxepan-2-one lactonohydrolase | (4S,7R)-4-Isopropenyl-7-methyl-2-oxo-oxepanone + H2O → (3S)-6-Hydroxy-3-isopropenyl-heptanoate + H+ | cytosol | 3.1.1.83 | dto:TOL2_C11080 or apra:G3A50_17355 | -